# Photosynthesis > photophosphorylation > photosystem I > PS-I complex > component PsaC

Organism: Aegilops tauschii
Source: MapMan bin assignment (PLAZA 5.0)

Genes assigned to this bin (4):
- AET3Gv20425700
- AET4Gv20345500
- AET6Gv20203300
- AET7Gv20349800

Identifier: 1.1.4.2.3
Parent bin: Photosynthesis > photophosphorylation > photosystem I > PS-I complex
